mRNA surveillance pathway - Coccomyxa subellipsoidea
KEGG pathway csl03015
Organism: Coccomyxa subellipsoidea (Eukaryotes > Plants > Green algae > Trebouxiophyceae)
Genes are placed on KEGG's reference pathway by orthology. The organism may not use every step.
Class: Genetic Information Processing > Translation

[Interactions and regulation (reference wiring, genes placed by orthology)]
  COCSUDRAFT_61488 [NCBP1] binds COCSUDRAFT_7764 [NCBP2].
  COCSUDRAFT_18071 [NUDT21] binds COCSUDRAFT_68114 [CPSF6_7].
  COCSUDRAFT_47181 [CLP1] binds COCSUDRAFT_39322 [PCF11].
  The complex of COCSUDRAFT_35846 [CPSF3] + COCSUDRAFT_83661 [CPSF2] + COCSUDRAFT_64224 [CPSF1] binds the complex of COCSUDRAFT_13120 [PFS2]/COCSUDRAFT_19693 [PFS2] + COCSUDRAFT_13056 [WDR82] + COCSUDRAFT_30972 [PPP1C] + COCSUDRAFT_28549 [SSU72].
  COCSUDRAFT_67456 [SYMPK] binds the complex of COCSUDRAFT_46235 [CSTF2] + COCSUDRAFT_2050 [CSTF3].
  COCSUDRAFT_26804 [MSI] group (COCSUDRAFT_26804 [MSI], COCSUDRAFT_68330 [MSI], COCSUDRAFT_8654 [MSI], COCSUDRAFT_8699 [MSI]) binds COCSUDRAFT_43243 [PABPC]/COCSUDRAFT_46684 [PABPC].
  COCSUDRAFT_54984 [ETF1] binds the complex of COCSUDRAFT_64175 [UPF2] + COCSUDRAFT_44353 [UPF3].
  The complex of COCSUDRAFT_64175 [UPF2] + COCSUDRAFT_44353 [UPF3] binds COCSUDRAFT_68202 [ERF3].
  COCSUDRAFT_68202 [ERF3] binds COCSUDRAFT_43243 [PABPC]/COCSUDRAFT_46684 [PABPC].
  COCSUDRAFT_47906 [HBS1] binds COCSUDRAFT_41360 [PELO].

[Genes]
  COCSUDRAFT_61488: ARM repeat-containing protein [K12882]
  COCSUDRAFT_7764: cap-binding protein [K12883]
  COCSUDRAFT_44353: hypothetical protein [K14328]
  COCSUDRAFT_12101: hypothetical protein [K12876]
  COCSUDRAFT_47184: protein mago nashi 2 [K12877]
  COCSUDRAFT_22852: RNA helicase 2 [K13025; EC 5.6.2.7]
  COCSUDRAFT_20404: Sin3 complex component [K14324]
  COCSUDRAFT_65753: hypothetical protein [K12875]
  COCSUDRAFT_66096: hypothetical protein [K14325]
  COCSUDRAFT_19582: DEAD-domain-containing protein [K18655; EC 5.6.2.7]
  COCSUDRAFT_12759: hypothetical protein [K18723]
  COCSUDRAFT_54781: nuclear RNA helicase-like protein Bat1 [K12812; EC 5.6.2.7]
  COCSUDRAFT_42241: hypothetical protein [K14294]
  COCSUDRAFT_64195: hypothetical protein [K13171]
  COCSUDRAFT_34803: hypothetical protein [K13917; EC 2.7.7.50, 3.6.1.74]
  COCSUDRAFT_26466: RNA-binding domain-containing protein [K14396]
  COCSUDRAFT_18071: cleavage and polyadenylation specificity factor, 25 kDa subunit [K14397]
  COCSUDRAFT_68114: RNA-binding domain-containing protein [K14398]
  COCSUDRAFT_1385: Poly(A) polymerase [K14376; EC 2.7.7.19]
  COCSUDRAFT_47181: Clp1-domain-containing protein [K14399; EC 2.7.1.78]
  COCSUDRAFT_39322: hypothetical protein [K14400]
  COCSUDRAFT_64224: hypothetical protein [K14401]
  COCSUDRAFT_83661: hypothetical protein [K14402]
  COCSUDRAFT_35846: Metallo-hydrolase/oxidoreductase [K14403; EC 3.1.27.-]
  COCSUDRAFT_13120: WD40 repeat-like protein [K15542]
  COCSUDRAFT_19693: WD40 repeat-like protein [K15542]
  COCSUDRAFT_13056: histone H3 methyltransferase complex and RNA cleavage factor II complex, subunit SWD2 [K14962]
  COCSUDRAFT_30972: protein phosphatase 1 [K06269; EC 3.1.3.16]
  COCSUDRAFT_28549: Ssu72-like protein [K15544; EC 3.1.3.16]
  COCSUDRAFT_46235: hypothetical protein [K14407]
  COCSUDRAFT_2050: Suf-domain-containing protein [K14408]
  COCSUDRAFT_67456: hypothetical protein [K06100]
  COCSUDRAFT_26804: RNA-binding domain-containing protein [K14411]
  COCSUDRAFT_68330: hypothetical protein [K14411]
  COCSUDRAFT_8654: hypothetical protein [K14411]
  COCSUDRAFT_8699: RNA-binding domain-containing protein [K14411]
  COCSUDRAFT_43243: RNA-binding domain-containing protein [K13126]
  COCSUDRAFT_46684: polyadenylate binding protein [K13126]
  COCSUDRAFT_54984: eukaryotic release factor 1 [K03265]
  COCSUDRAFT_68202: hypothetical protein [K03267]
  COCSUDRAFT_64175: ARM repeat-containing protein [K14327]
  COCSUDRAFT_35942: Metallo-dependent phosphatase [K04382; EC 3.1.3.16]
  COCSUDRAFT_19088: ARM repeat-containing protein [K03456]
  COCSUDRAFT_53978: protein phosphatase 2A regulatory subunit PR55 [K04354]
  COCSUDRAFT_13997: phosphatase 2A regulatory subunit B [K11583]
  COCSUDRAFT_46816: PP2A-widerborst subunit [K11584]
  COCSUDRAFT_47906: hypothetical protein [K14416]
  COCSUDRAFT_41360: Dom34 protein [K06965]
